Clusters of the STRING functional association network
Organism: Rhodanobacter denitrificans

Mixed, incl. Histone-like protein H-NS, and HI0933-like insert domain superfamily: AGG87604.1, AGG87990.1, AGG88913.1, AGG89764.1, AGG89765.1, AGG89766.1, AGG89844.1, AGG89845.1, AGG89846.1, AGG90114.1, AGG90116.1, AGG90232.1, AGG90234.1, AGG90235.1, AGG90771.1
Histone-like protein H-NS, and HI0933-like insert domain superfamily: AGG87990.1, AGG88913.1, AGG90114.1, AGG90116.1, AGG90771.1
Mixed, incl. Glyoxalase-like domain, group 6, and HI0933-like insert domain superfamily: AGG89764.1, AGG89765.1, AGG89766.1, AGG90232.1, AGG90234.1, AGG90235.1
Mixed, incl. GDSL-like Lipase/Acylhydrolase family, and UDP-2,3-diacylglucosamine hydrolase LpxH-like: AGG88314.1, AGG88315.1, AGG88316.1, AGG88504.1, AGG90551.1, AGG90552.1
Mixed, incl. Dimeric alpha-beta barrel, and GNAT domain: AGG87633.1, AGG87634.1, AGG87635.1, AGG87636.1, AGG87847.1, AGG88063.1, AGG88377.1, AGG88378.1, AGG88379.1, AGG88405.1, AGG88406.1, AGG88547.1, AGG88548.1, AGG88549.1, AGG88551.1, AGG88552.1, AGG88553.1, AGG88554.1, AGG88555.1, AGG88853.1, AGG89399.1, AGG89402.1, AGG89403.1, AGG89404.1, AGG89405.1, AGG89406.1, AGG89407.1, cobB, AGG89409.1, AGG89410.1, AGG89411.1, AGG89412.1, AGG89413.1, AGG89414.1, AGG89415.1, AGG89432.1, AGG89433.1, AGG89434.1, AGG89435.1, AGG89436.1, AGG89594.1, AGG89598.1, AGG89599.1, AGG89617.1, AGG89683.1, AGG89684.1, AGG89686.1, AGG89687.1, AGG89832.1, AGG90177.1, AGG90178.1, AGG90179.1, AGG90180.1
Mixed, incl. GNAT domain, and Activator of Hsp90 ATPase homolog 1-like protein: AGG87847.1, AGG88063.1, AGG88377.1, AGG88378.1, AGG88379.1, AGG88547.1, AGG88548.1, AGG88549.1, AGG88853.1, AGG89402.1, AGG89403.1, AGG89404.1, AGG89405.1, AGG89406.1, AGG89407.1, cobB, AGG89409.1, AGG89410.1, AGG89411.1, AGG89412.1, AGG89413.1, AGG89414.1, AGG89415.1, AGG89617.1, AGG90177.1, AGG90178.1, AGG90179.1, AGG90180.1
Mostly uncharacterized, incl. Activator of Hsp90 ATPase homolog 1-like protein, and VIT family: AGG87847.1, AGG88547.1, AGG88548.1, AGG88549.1, AGG88853.1, AGG89402.1, AGG89403.1, AGG89404.1, AGG89405.1, AGG89406.1, AGG89407.1, cobB, AGG89409.1, AGG89410.1, AGG89411.1, AGG89412.1, AGG89413.1, AGG89414.1, AGG89415.1
Mostly uncharacterized, incl. VIT family, and Protein deacylation: AGG87847.1, AGG88547.1, AGG88548.1, AGG88549.1, AGG88853.1, AGG89402.1, AGG89403.1, AGG89404.1, AGG89405.1, AGG89406.1, AGG89407.1, cobB, AGG89409.1, AGG89410.1
Mixed, incl. Protein deacylation, and Activator of Hsp90 ATPase homolog 1-like protein: AGG89406.1, AGG89407.1, cobB, AGG89409.1, AGG89410.1
Mixed, incl. Domain of unknown function (DUF3471), and Protein required for attachment to host cells: AGG87847.1, AGG88547.1, AGG88548.1, AGG88549.1, AGG88853.1, AGG89405.1
Mixed, incl. Activator of Hsp90 ATPase homolog 1-like protein, and Domain of unknown function DUF4440: AGG89411.1, AGG89412.1, AGG89413.1, AGG89414.1, AGG89415.1
Acetyltransferase (GNAT) domain, and GYF domain 2: AGG88063.1, AGG88377.1, AGG88378.1, AGG88379.1, AGG89617.1
Mixed, incl. YCII-related, and Thiazole synthase activity: AGG87633.1, AGG87634.1, AGG87635.1, AGG87636.1, AGG88405.1, AGG88406.1, AGG88551.1, AGG88552.1, AGG88553.1, AGG88554.1, AGG88555.1, AGG89399.1, AGG89432.1, AGG89433.1, AGG89434.1, AGG89435.1, AGG89436.1, AGG89594.1, AGG89598.1, AGG89599.1, AGG89683.1, AGG89684.1, AGG89686.1, AGG89687.1, AGG89832.1
Mixed, incl. YCII-related, and Thiazole synthase activity: AGG87634.1, AGG88405.1, AGG88406.1, AGG88551.1, AGG88552.1, AGG88553.1, AGG88554.1, AGG88555.1, AGG89399.1, AGG89432.1, AGG89433.1, AGG89434.1, AGG89435.1, AGG89436.1, AGG89594.1, AGG89598.1, AGG89599.1, AGG89832.1
YCII-related, and Domain of unknown function DUF6596: AGG87634.1, AGG88405.1, AGG88406.1, AGG89399.1, AGG89432.1, AGG89433.1, AGG89434.1, AGG89435.1, AGG89436.1, AGG89594.1, AGG89598.1, AGG89599.1, AGG89832.1
YCII-related, and Domain of unknown function DUF6596: AGG87634.1, AGG88406.1, AGG89594.1, AGG89598.1, AGG89599.1, AGG89832.1
Mixed, incl. RibD C-terminal domain, and YCII-related: AGG89432.1, AGG89433.1, AGG89434.1, AGG89435.1, AGG89436.1
Mixed, incl. Thiazole synthase activity, and Mechanosensitive ion channel: AGG88551.1, AGG88552.1, AGG88553.1, AGG88554.1, AGG88555.1
Mixed, incl. Extracellular region, and 3-deoxy-7-phosphoheptulonate synthase activity: AGG88085.1, AGG88097.1, AGG88161.1, AGG88162.1, AGG88295.1, AGG88699.1, AGG88700.1, AGG89312.1, AGG89397.1, AGG89398.1, AGG89416.1, AGG89417.1, AGG89418.1, AGG89589.1, AGG89590.1, AGG89591.1, AGG89787.1, rlmL, AGG89789.1, AGG89791.1, AGG89792.1, AGG89793.1, AGG89794.1, AGG89795.1, AGG89796.1, bpt, AGG89956.1, AGG89958.1, AGG89959.1, AGG89961.1, AGG90772.1
Mostly uncharacterized, incl. Peptidase S46, and Bacterial pre-peptidase C-terminal domain: AGG88085.1, AGG88097.1, AGG88699.1, AGG88700.1, AGG89312.1, AGG89397.1, AGG89398.1, AGG89416.1, AGG89417.1, AGG89418.1, AGG89589.1, AGG89590.1, AGG89591.1, AGG89787.1, rlmL, AGG89789.1, AGG89791.1, AGG89792.1, AGG89793.1, AGG89794.1, AGG89795.1, AGG89796.1, bpt, AGG90772.1
Mixed, incl. Peptidase S46, and Bacterial pre-peptidase C-terminal domain: AGG88085.1, AGG88097.1, AGG88699.1, AGG88700.1, AGG89312.1, AGG89416.1, AGG89417.1, AGG89418.1, AGG89589.1, AGG89590.1, AGG89591.1, AGG90772.1
Peptidase S46, and Bacterial pre-peptidase C-terminal domain: AGG88085.1, AGG88097.1, AGG88699.1, AGG88700.1, AGG89312.1, AGG90772.1
Mixed, incl. Protein of unknown function DUF6597, and HxlR-like helix-turn-helix: AGG89416.1, AGG89417.1, AGG89418.1, AGG89589.1, AGG89590.1, AGG89591.1
Mixed, incl. NAD(P)H-binding , and Leucyltransferase activity: AGG89792.1, AGG89793.1, AGG89794.1, AGG89795.1, AGG89796.1, bpt
Band 7 domain, and ATP-dependent peptidase activity: miaA, hflX, AGG88704.1, AGG88705.1, ftsH
Mixed, incl. 3-deoxy-7-phosphoheptulonate synthase activity, and Tyrosine biosynthetic process: AGG88161.1, AGG88162.1, AGG88295.1, AGG89956.1, AGG89958.1, AGG89959.1, AGG89961.1
Mostly uncharacterized, incl. DJ-1/PfpI, and WYL domain: AGG87209.1, AGG87210.1, AGG87211.1, AGG87212.1, AGG87213.1, AGG87215.1, AGG87216.1, AGG87217.1, AGG87218.1, AGG87220.1, AGG87221.1, AGG87222.1
Mixed, incl. DJ-1/PfpI, and WYL domain: AGG87215.1, AGG87216.1, AGG87217.1, AGG87218.1, AGG87220.1, AGG87221.1, AGG87222.1
Mixed, incl. Transcription regulator HTH, GntR, and WD40-like beta propeller: AGG87209.1, AGG87210.1, AGG87211.1, AGG87212.1, AGG87213.1
Mostly uncharacterized, incl. Amino acid transport, and 2-hydroxy-palmitic acid dioxygenase Mpo1-like: AGG87224.1, AGG87225.1, AGG87226.1, AGG87563.1, AGG87872.1, AGG88100.1, AGG88101.1, AGG88102.1, AGG88454.1, AGG88455.1, AGG88459.1, AGG88460.1, AGG88461.1, AGG89564.1, AGG89565.1, AGG89566.1, AGG89630.1, AGG89669.1, AGG89742.1, AGG89743.1, AGG89744.1, AGG89745.1, AGG89746.1, AGG89747.1, AGG89748.1, AGG89834.1, AGG89835.1, AGG89836.1, AGG89838.1, AGG90137.1, AGG90503.1, AGG90504.1
Mostly uncharacterized, incl. 2-hydroxy-palmitic acid dioxygenase Mpo1-like, and Cold shock, CspA: AGG88100.1, AGG88101.1, AGG88102.1, AGG88454.1, AGG88455.1, AGG88459.1, AGG88460.1, AGG88461.1, AGG89564.1, AGG89565.1, AGG89566.1, AGG89630.1, AGG89742.1, AGG89743.1, AGG89744.1, AGG89745.1, AGG89746.1, AGG89747.1, AGG89748.1, AGG90503.1, AGG90504.1
Mixed, incl. Gas transport, and EamA domain: AGG88100.1, AGG88101.1, AGG88102.1, AGG88454.1, AGG88455.1, AGG88459.1, AGG88460.1, AGG88461.1, AGG89564.1, AGG89565.1, AGG89566.1, AGG89630.1
Gas transport, and Alkane catabolic process: AGG88454.1, AGG88455.1, AGG88459.1, AGG88460.1, AGG88461.1
Mixed, incl. acyl-CoA hydrolase activity, and Protein-tyrosine phosphatase-like: AGG88100.1, AGG88101.1, AGG88102.1, AGG89564.1, AGG89565.1, AGG89566.1
Mixed, incl. Pirin, C-terminal domain, and 2-hydroxy-palmitic acid dioxygenase Mpo1-like: AGG89742.1, AGG89743.1, AGG89744.1, AGG89745.1, AGG89746.1
Mixed, incl. AsnC-type HTH domain, and Aldo-keto reductase: AGG87224.1, AGG87225.1, AGG87226.1, AGG87563.1, AGG87872.1, AGG89669.1, AGG89834.1, AGG89835.1, AGG89836.1, AGG89838.1, AGG90137.1
Mixed, incl. AsnC-type HTH domain, and Serine aminopeptidase, S33: AGG87224.1, AGG87225.1, AGG87226.1, AGG87872.1, AGG89669.1
Mostly uncharacterized, incl. Pseudouridine synthesis, and Serine/threonine-protein kinase: AGG87492.1, AGG87493.1, AGG87494.1, AGG87495.1, srkA, AGG87497.1, AGG87695.1, AGG87696.1, AGG87697.1, AGG87796.1, AGG87797.1, AGG87798.1, AGG88386.1, AGG88387.1, AGG88388.1, AGG88814.1, AGG88815.1, AGG88816.1, AGG89313.1, AGG89314.1, AGG89315.1, AGG89316.1, AGG89520.1, AGG89521.1, AGG89522.1, AGG89523.1, AGG89524.1, AGG89525.1, AGG89526.1, AGG89528.1, AGG89529.1, AGG89530.1, AGG89531.1, AGG89532.1, AGG89601.1, AGG89602.1, AGG89604.1, AGG89605.1, AGG89606.1, AGG89607.1, AGG89608.1, AGG89857.1, AGG89858.1, AGG89860.1, AGG89861.1, AGG90573.1, AGG90574.1, AGG90575.1, AGG90576.1, AGG90577.1, AGG90578.1
Mostly uncharacterized, incl. RIO1 family, and DSBA-like thioredoxin domain: AGG87695.1, AGG87696.1, AGG87697.1, AGG88814.1, AGG88815.1, AGG88816.1, AGG89313.1, AGG89314.1, AGG89315.1, AGG89316.1, AGG89528.1, AGG89529.1, AGG89530.1, AGG89531.1, AGG89532.1, AGG89601.1, AGG89602.1, AGG89857.1, AGG89858.1, AGG89860.1, AGG89861.1, AGG90573.1, AGG90574.1, AGG90575.1, AGG90576.1, AGG90577.1, AGG90578.1
Mostly uncharacterized, incl. DSBA-like thioredoxin domain, and Glyoxalase-like domain, group 6: AGG87695.1, AGG87696.1, AGG87697.1, AGG88814.1, AGG88815.1, AGG88816.1, AGG89313.1, AGG89314.1, AGG89315.1, AGG89316.1, AGG89857.1, AGG89858.1, AGG89860.1, AGG89861.1, AGG90573.1, AGG90574.1, AGG90575.1, AGG90576.1, AGG90577.1, AGG90578.1
